343874.12 (emmamglass/ProbioticsAndWomensHealth): Monoterpenoid biosynthesis
Organism: Empedobacter falsenii
3 reactions and 1 gene.
The model file names no subsystems; reactions are grouped by the subsystem or pathway that their identifiers have in BiGG, VMH, KEGG or MetaCyc, so a group may be only a fragment of its pathway.

reaction | equation | compartment | EC | gene rule | PMID
(-)-Limonene,NADPH:oxygen oxidoreductase (6-hydroxylating) | Limonene + NADPH + O2 + H+ → (-)-trans-Carveol + H2O + NADP | cytosol | 1.14.13.48 | ag:AAC25032 | -
Carveol Dehydrogenase | NADP + (-)-trans-Carveol ⇌ Carvol + NADPH + H+ | cytosol | 1.1.1.243 | ag:AAC25032 | -
(-)-Limonene,NADPH:oxygen oxidoreductase (7-hydroxylating) | NADPH + O2 + H+ + Limonene → Perillyl alcohol + H2O + NADP | cytosol | 1.14.13.49 | ag:AAC25032 | -